Organism: Sandarakinorhabdus cyanobacteriorum. Proteins placed by automatic annotation (unreviewed entries).

Sub-pathway: L-tryptophan from chorismate
Step 2 of 5: anthranilate phosphoribosyltransferase (EC 2.4.2.18). Genes: trpD (CHU93_08990, A0A255YJD4)
  N-(5-phospho-beta-D-ribosyl)anthranilate + diphosphate = 5-phospho-alpha-D-ribose 1-diphosphate + anthranilate [RHEA:11768]
Step 3 of 5: phosphoribosylanthranilate isomerase (EC 5.3.1.24). Genes: trpF (CHU93_14280, A0A255Y7A7)
  N-(5-phospho-beta-D-ribosyl)anthranilate = 1-(2-carboxyphenylamino)-1-deoxy-D-ribulose 5-phosphate [RHEA:21540]
Step 4 of 5: indole-3-glycerol-phosphate synthase (EC 4.1.1.48). Genes: trpC (CHU93_08985, A0A255YJ35)
  1-(2-carboxyphenylamino)-1-deoxy-D-ribulose 5-phosphate + H(+) = (1S,2R)-1-C-(indol-3-yl)glycerol 3-phosphate + CO2 + H2O [RHEA:23476]
Step 5 of 5: tryptophan synthase (EC 4.2.1.20). Genes: trpB (CHU93_14285, A0A255Y8F0), trpA (CHU93_14290, A0A255Y8T4)
  (1S,2R)-1-C-(indol-3-yl)glycerol 3-phosphate + L-serine = D-glyceraldehyde 3-phosphate + L-tryptophan + H2O [RHEA:10532]

Pathway: L-tryptophan biosynthesis (amino-acid biosynthesis) in Sandarakinorhabdus cyanobacteriorum.
